Pathway: Inositol phosphate metabolism - Gordonia phthalatica
KEGG pathway goq00562
Organism: Gordonia phthalatica (Prokaryotes > Bacteria > Actinomycetota > Gordonia)
Genes are placed on KEGG's reference pathway by orthology. The organism may not use every step.
Only part of this genome's gene assignments is listed here.
Class: Metabolism > Carbohydrate metabolism

Reactions
1-Phosphatidyl-D-myo-inositol => Inositol 1-phosphate. 1-Phosphatidyl-D-myo-inositol + H2O <=> Inositol 1-phosphate + 1,2-Diacyl-sn-glycerol (R03332, EC 3.1.4.3). Catalysed by phospholipase C: ACH46_01670.
3-Oxopropanoate => Acetyl-CoA. 3-Oxopropanoate + CoA + NAD+ <=> Acetyl-CoA + CO2 + NADH + H+ (R00705, EC 1.2.1.18, 1.2.1.27). Catalysed by malonate-semialdehyde dehydrogenase (acetylating) / methylmalonate-semialdehyde dehydrogenase: ACH46_14205.
3-Oxopropanoate => Acetyl-CoA. 3-Oxopropanoate + CoA + NADP+ <=> Acetyl-CoA + CO2 + NADPH + H+ (R00706, EC 1.2.1.18). Catalysed by malonate-semialdehyde dehydrogenase (acetylating) / methylmalonate-semialdehyde dehydrogenase: ACH46_14205.
